MapMan bin: Coenzyme metabolism > chlorophyll metabolism > chlorophyll biosynthesis
Species: Chara braunii
Database: MapMan bin assignment (PLAZA 5.0)
Identifier: 7.13.1
Parent bin: Coenzyme metabolism > chlorophyll metabolism
Child terms with annotated genes: Coenzyme metabolism > chlorophyll metabolism > chlorophyll biosynthesis > magnesium-chelatase complex (4); Coenzyme metabolism > chlorophyll metabolism > chlorophyll biosynthesis > Mg-protoporphyrin IX monomethylester cyclase complex (1); Coenzyme metabolism > chlorophyll metabolism > chlorophyll biosynthesis > protochlorophyllide oxidoreductase (POR) activities (1); Coenzyme metabolism > chlorophyll metabolism > chlorophyll biosynthesis > chlorophyll synthase (CHLG) (1); Coenzyme metabolism > chlorophyll metabolism > chlorophyll biosynthesis > chlorophyllide a oxygenase (CAO) (1); Coenzyme metabolism > chlorophyll metabolism > chlorophyll biosynthesis > divinyl chlorophyllide-a 8-vinyl-reductase (DVR) (1); Coenzyme metabolism > chlorophyll metabolism > chlorophyll biosynthesis > de novo phytyl-diphosphate biosynthesis (1)

Coenzyme metabolism > chlorophyll metabolism > chlorophyll biosynthesis > magnesium-chelatase complex (4):
CBR_g10809, CBR_g18769, CBR_g40549, CBR_g6691

Coenzyme metabolism > chlorophyll metabolism > chlorophyll biosynthesis > Mg-protoporphyrin IX monomethylester cyclase complex (1):
CBR_g50688

Coenzyme metabolism > chlorophyll metabolism > chlorophyll biosynthesis > protochlorophyllide oxidoreductase (POR) activities (1):
CBR_g50877

Coenzyme metabolism > chlorophyll metabolism > chlorophyll biosynthesis > chlorophyll synthase (CHLG) (1):
CBR_g38410

Coenzyme metabolism > chlorophyll metabolism > chlorophyll biosynthesis > chlorophyllide a oxygenase (CAO) (1):
CBR_g46907

Coenzyme metabolism > chlorophyll metabolism > chlorophyll biosynthesis > divinyl chlorophyllide-a 8-vinyl-reductase (DVR) (1):
CBR_g77624

Coenzyme metabolism > chlorophyll metabolism > chlorophyll biosynthesis > de novo phytyl-diphosphate biosynthesis (1):
CBR_g66757
